Pyridoxine 5'-phosphate biosynthesis in Escherichia coli 55989

Class: Cofactor biosynthesis. Proteins placed by automatic annotation (unreviewed entries).

Sub-pathway: pyridoxine 5'-phosphate from D-erythrose 4-phosphate
Step 5 of 5: pyridoxine 5'-phosphate synthase (EC 2.6.99.2). Genes: pdxJ (EC55989_2852, B7LDF7)
  3-amino-2-oxopropyl phosphate + 1-deoxy-D-xylulose 5-phosphate = pyridoxine 5'-phosphate + phosphate + 2 H2O + H(+) [RHEA:15265]
